Organism: Manihot esculenta
Source: MapMan bin assignment (MapMan store resource 540)

Neutral (3):
LOC110609247 LOC110615099 LOC110617466

Alkaline (2):
- LOC110600781 (alkaline ceramidase)
- LOC110610254 (alkaline ceramidase)

Alkaline (2):
- LOC110600710 (probable hexosyltransferase MUCI70)
- LOC110605064 (probable hexosyltransferase MUCI70)

MapMan bin: Lipid metabolism > sphingolipid metabolism > sphingolipid homeostasis > ceramidase activities
Identifier: 5.4.6.1
Parent bin: Lipid metabolism > sphingolipid metabolism > sphingolipid homeostasis
Child terms with annotated genes: Lipid metabolism > sphingolipid metabolism > sphingolipid homeostasis > ceramidase activities > neutral ceramidase (NCER) (3); Lipid metabolism > sphingolipid metabolism > sphingolipid homeostasis > ceramidase activities > alkaline ceramidase (ACER) (2); Lipid metabolism > sphingolipid metabolism > sphingolipid homeostasis > ceramidase activities > alkaline ceramidase (TOD1) (2)
